Organism: Tarenaya hassleriana
Source: MapMan bin assignment (PLAZA 5.0)

Genes assigned to this bin (2):
- THA.LOC104798470
- THA.LOC104806969

MapMan bin: Multi-process regulation > RAM (Regulation of Ace2 and Morphogenesis) signalling > NDR-activator component (MOB1/2)
Identifier: 27.12.2
Parent bin: Multi-process regulation > RAM (Regulation of Ace2 and Morphogenesis) signalling
